GDP-L-fucose biosynthesis via de novo pathway in Paracoccus thiocyanatus

Class: Nucleotide-sugar biosynthesis. Proteins placed by automatic annotation (unreviewed entries).

Sub-pathway: GDP-L-fucose from GDP-alpha-D-mannose
Step 2 of 2: GDP-L-fucose synthase (EC 1.1.1.271). Genes: fcl (DIE28_08270, A0A3D8PBF2)
  GDP-beta-L-fucose + NADP(+) = GDP-4-dehydro-alpha-D-rhamnose + NADPH + H(+) [RHEA:18885]
